# Protein biosynthesis > ribosome biogenesis > small ribosomal subunit (SSU) > SSU proteome > component RPS9

Organism: Setaria viridis
Source: MapMan bin assignment (PLAZA 5.0)

Genes assigned to this bin (3):
- LOC117836261 (small ribosomal subunit protein uS4y)
- LOC117843469 (small ribosomal subunit protein uS4y)
- LOC117848473 (small ribosomal subunit protein uS4y)

Identifier: 17.1.3.1.10
Parent bin: Protein biosynthesis > ribosome biogenesis > small ribosomal subunit (SSU) > SSU proteome
